Carbon fixation in photosynthetic organisms - Massilia oculi
KEGG pathway mtim00710
Organism: Massilia oculi (Prokaryotes > Bacteria > Betaproteobacteria > Massilia)
Genes are placed on KEGG's reference pathway by orthology. The organism may not use every step.
Class: Metabolism > Energy metabolism

[Reductive pentose phosphate cycle (Calvin cycle) (module M00165, partly present)]
1) CO2 + D-Ribulose 1,5-bisphosphate => 3-Phospho-D-glycerate. Reaction R00024. No gene is listed for this step.
2) 3-Phospho-D-glycerate => 3-Phospho-D-glyceroyl phosphate. ATP + 3-Phospho-D-glycerate <=> ADP + 3-Phospho-D-glyceroyl phosphate (R01512, EC 2.7.2.3). Catalysed by phosphoglycerate kinase: pgk (DIR46_16180).
3) 3-Phospho-D-glyceroyl phosphate => D-Glyceraldehyde 3-phosphate. D-Glyceraldehyde 3-phosphate + Orthophosphate + NAD+ <=> 3-Phospho-D-glyceroyl phosphate + NADH + H+ (R01061, EC 1.2.1.12). Catalysed by glyceraldehyde 3-phosphate dehydrogenase (phosphorylating): gap (DIR46_08170).
4) D-Glyceraldehyde 3-phosphate <=> Glycerone phosphate (R01015, EC 5.3.1.1). Catalysed by triosephosphate isomerase (TIM): DIR46_21510.
5) D-Glyceraldehyde 3-phosphate + Glycerone phosphate => D-Fructose 1,6-bisphosphate. D-Fructose 1,6-bisphosphate <=> Glycerone phosphate + D-Glyceraldehyde 3-phosphate (R01068, EC 4.1.2.13). Catalysed by fructose-bisphosphate aldolase, class II: DIR46_16190.
6) D-Fructose 1,6-bisphosphate => D-Fructose 6-phosphate. D-Fructose 1,6-bisphosphate + H2O <=> D-Fructose 6-phosphate + Orthophosphate (R00762, EC 3.1.3.11). Catalysed by fructose-1,6-bisphosphatase I: DIR46_18005.
7) D-Fructose 6-phosphate + D-Glyceraldehyde 3-phosphate <=> D-Erythrose 4-phosphate + D-Xylulose 5-phosphate (R01067, EC 2.2.1.1). Catalysed by transketolase: tkt (DIR46_08175).
8) D-Erythrose 4-phosphate + Glycerone phosphate => Sedoheptulose 1,7-bisphosphate. Sedoheptulose 1,7-bisphosphate <=> Glycerone phosphate + D-Erythrose 4-phosphate (R01829, EC 4.1.2.13). Catalysed by fructose-bisphosphate aldolase, class II: DIR46_16190.
9) From the product of step 7: D-Erythrose 4-phosphate + D-Fructose 6-phosphate => Sedoheptulose 7-phosphate + D-Glyceraldehyde 3-phosphate. Sedoheptulose 7-phosphate + D-Glyceraldehyde 3-phosphate <=> D-Erythrose 4-phosphate + D-Fructose 6-phosphate (R08575, EC 2.2.1.2). Catalysed by transaldolase: tal (DIR46_19620).
10) From the product of step 8: Sedoheptulose 1,7-bisphosphate => Sedoheptulose 7-phosphate. Reaction R01845. No gene is listed for this step.
11) Sedoheptulose 7-phosphate + D-Glyceraldehyde 3-phosphate <=> D-Ribose 5-phosphate + D-Xylulose 5-phosphate (R01641, EC 2.2.1.1). Catalysed by transketolase: tkt.
12) D-Ribose 5-phosphate <=> D-Ribulose 5-phosphate (R01056, EC 5.3.1.6). Catalysed by ribose 5-phosphate isomerase A: DIR46_19780.
13) From the product of step 11: D-Xylulose 5-phosphate => D-Ribulose 5-phosphate. Reaction R01529. No gene is listed for this step.
14) D-Ribulose 5-phosphate => D-Ribulose 1,5-bisphosphate. Reaction R01523. No gene is listed for this step.

[Further reactions]
  Oxaloacetate => (S)-Malate. (S)-Malate + NAD+ <=> Oxaloacetate + NADH + H+ (R00342, EC 1.1.1.37). Catalysed by malate dehydrogenase: DIR46_20705.
  (S)-Malate <=> Pyruvate + CO2. (S)-Malate + NADP+ <=> Pyruvate + CO2 + NADPH + H+ (R00216, EC 1.1.1.40). Catalysed by malate dehydrogenase (oxaloacetate-decarboxylating)(NADP+): DIR46_23185, DIR46_16355.
